RNA processing > pre-mRNA splicing > spliceosome-associated non-snRNP MOS4-associated complex (MAC) > core components > component MAC3
Durio zibethinus, MapMan bin assignment (PLAZA 5.0)

Identifier: 16.2.5.1.4
Parent bin: RNA processing > pre-mRNA splicing > spliceosome-associated non-snRNP MOS4-associated complex (MAC) > core components

Genes assigned to this bin (2):
- Duzib052G0269
- Duzib151G0619
